UDP-N-acetyl-alpha-D-glucosamine biosynthesis in Hominimerdicola alba 8

Class: Nucleotide-sugar biosynthesis. Proteins placed by automatic annotation (unreviewed entries).

Sub-pathway: UDP-N-acetyl-alpha-D-glucosamine from N-acetyl-alpha-D-glucosamine 1-phosphate
Step 1 of 1: UDP-N-acetylglucosamine diphosphorylase (EC 2.7.7.23); glucosamine-1-phosphate N-acetyltransferase (EC 2.3.1.157). Genes: glmU (CUS_7986, E9SAM4)
  N-acetyl-alpha-D-glucosamine 1-phosphate + UTP + H(+) = UDP-N-acetyl-alpha-D-glucosamine + diphosphate [RHEA:13509]
  alpha-D-glucosamine 1-phosphate + acetyl-CoA = N-acetyl-alpha-D-glucosamine 1-phosphate + CoA + H(+) [RHEA:13725]
